GMP biosynthesis in Fonsecaea pedrosoi CBS 271.37

Class: Purine metabolism. Proteins placed by automatic annotation (unreviewed entries).

Sub-pathway: GMP from XMP (L-Gln route)
Step 1 of 1: GMP synthase (glutamine-hydrolyzing) (EC 6.3.5.2). Genes: Z517_04855 (A0A0D2HB84)
  XMP + L-glutamine + ATP + H2O = GMP + L-glutamate + AMP + diphosphate + 2 H(+) [RHEA:11680]
